One subsystem of AGORA2 Prevotella conceptionensis 9403948, a genome-scale metabolic model of Prevotella conceptionensis 9403948, version 2.01: 10 reactions and 9 genes.
Reactions are grouped by the subsystem they have in other AGORA2 strains.

1. dCMP deaminase irreversible
   dCMP + Water + proton -> dUMP + Ammonium  (cytoplasm)
   Genes: g.25401.CDS.699

2. 5-Nucleotidase (dUMP), EC 3.1.3.5, 3.1.3.89
   dUMP + Water -> Deoxyuridine + hydrogenphosphate  (cytoplasm)
   Genes: g.25401.CDS.2519 or g.25401.CDS.1548 or g.25401.CDS.1644 or g.25401.CDS.3763

3. dCTP aminohydrolase (dUMP-forming)
   dCTP + 2 Water -> dUMP + Ammonium + Diphosphate  (cytoplasm)
   Genes: g.25401.CDS.2727

4. DUTP Diphosphatase, EC 3.6.1.-, 3.6.1.23, 3.6.1.9
   dUTP + Water -> dUMP + proton + Diphosphate  (cytoplasm)
   Genes: g.25401.CDS.1079 or g.25401.CDS.1598

5. 5-Nucleotidase (UMP), EC 3.1.3.5
   Water + UMP -> hydrogenphosphate + Uridine  (cytoplasm)
   Genes: g.25401.CDS.1644 or g.25401.CDS.1548 or g.25401.CDS.2519

6. 5-Nucleotidase (dCMP), EC 3.1.3.5, 3.1.3.89
   dCMP + Water -> Deoxycytidine + hydrogenphosphate  (cytoplasm)
   Genes: g.25401.CDS.2519 or g.25401.CDS.1644 or g.25401.CDS.1548

7. Deoxycytidine Deaminase, EC 3.5.4.5
   Deoxycytidine + Water + proton -> Deoxyuridine + Ammonium  (cytoplasm)
   Genes: g.25401.CDS.2727 or g.25401.CDS.139

8. 5-Nucleotidase (CMP), EC 3.1.3.5, 3.1.3.91
   CMP + Water -> Cytidine + hydrogenphosphate  (cytoplasm)
   Genes: g.25401.CDS.2519 or g.25401.CDS.1644 or g.25401.CDS.1548

9. Cytidine Deaminase, EC 3.5.4.5
   Cytidine + Water + proton -> Ammonium + Uridine  (cytoplasm)
   Genes: g.25401.CDS.2727 or g.25401.CDS.139

10. 5-Nucleotidase (dTMP), EC 3.1.3.35, 3.1.3.5, 3.1.3.89
   dTMP + Water -> hydrogenphosphate + Thymidine  (cytoplasm)
   Genes: g.25401.CDS.2519 or g.25401.CDS.1644 or g.25401.CDS.1548

Subsystem: Pyrimidine catabolism